Transport, extracellular in Lachnospiraceae nov ERR1022390 (part 2 of 2)
Subsystem of AGORA2 Lachnospiraceae nov ERR1022390, a genome-scale metabolic model of Lachnospiraceae nov ERR1022390, version 2.01. It holds 116 reactions and 125 genes.
Reactions are grouped by the subsystem they have in other AGORA2 strains.

54. Glycyl-L-proline transport via ABC system
   ATP [cytoplasm] + Glycylproline [extracellular] + Water [cytoplasm] => ADP [cytoplasm] + Glycylproline [cytoplasm] + proton [cytoplasm] + hydrogenphosphate [cytoplasm]
   Genes: ERR1022390.contigs.RAST.CDS.1590 or ERR1022390.contigs.RAST.CDS.2873 or ERR1022390.contigs.RAST.CDS.2028 or ERR1022390.contigs.RAST.CDS.1589 or ERR1022390.contigs.RAST.CDS.2875 or ERR1022390.contigs.RAST.CDS.1591 or ERR1022390.contigs.RAST.CDS.2888 or ERR1022390.contigs.RAST.CDS.2883 or ERR1022390.contigs.RAST.CDS.2030
   MetaNetX MNXR27780

55. Glycyl-L-tyrosine transport via ABC system
   ATP [cytoplasm] + Glycyl-L-tyrosine [extracellular] + Water [cytoplasm] => ADP [cytoplasm] + Glycyl-L-tyrosine [cytoplasm] + proton [cytoplasm] + hydrogenphosphate [cytoplasm]
   Genes: ERR1022390.contigs.RAST.CDS.1590 or ERR1022390.contigs.RAST.CDS.2873 or ERR1022390.contigs.RAST.CDS.2028 or ERR1022390.contigs.RAST.CDS.1589 or ERR1022390.contigs.RAST.CDS.1591 or ERR1022390.contigs.RAST.CDS.2875 or ERR1022390.contigs.RAST.CDS.2883 or ERR1022390.contigs.RAST.CDS.2030 or ERR1022390.contigs.RAST.CDS.2888
   MetaNetX MNXR29611

56. glycine reversible transport via sodium symport
   Glycine [extracellular] + Sodium [extracellular] <=> Glycine [cytoplasm] + Sodium [cytoplasm]
   Genes: ERR1022390.contigs.RAST.CDS.1611
   MetaNetX MNXR2779

57. H2O Transport via Diffusion
   Water [extracellular] <=> Water [cytoplasm]
   MetaNetX MNXR98641

58. Heme transport via ABC system, EC 3.6.3.41
   ATP [cytoplasm] + Water [cytoplasm] + Protoheme [extracellular] => ADP [cytoplasm] + proton [cytoplasm] + Protoheme [cytoplasm] + hydrogenphosphate [cytoplasm]
   MetaNetX MNXR76153

59. hexanesulfonate transport via ABC system
   ATP [cytoplasm] + Water [cytoplasm] + hexanesulfonate [extracellular] => ADP [cytoplasm] + proton [cytoplasm] + hexanesulfonate [cytoplasm] + hydrogenphosphate [cytoplasm]
   Genes: unknown genes and ERR1022390.contigs.RAST.CDS.1726
   MetaNetX MNXR79916

60. Mercury (Hg+2) ABC transporter
   ATP [cytoplasm] + Water [cytoplasm] + Hg2+ [cytoplasm] => ADP [cytoplasm] + proton [cytoplasm] + Hg2+ [extracellular] + hydrogenphosphate [cytoplasm]
   Genes: ERR1022390.contigs.RAST.CDS.2098 or ERR1022390.contigs.RAST.CDS.3230 or ERR1022390.contigs.RAST.CDS.556 or ERR1022390.contigs.RAST.CDS.252 or ERR1022390.contigs.RAST.CDS.3120 or ERR1022390.contigs.RAST.CDS.2989
   MetaNetX MNXR2956

61. Hypoxanthine Transport
   Hypoxanthine [extracellular] <=> Hypoxanthine [cytoplasm]
   Genes: ERR1022390.contigs.RAST.CDS.2618
   MetaNetX MNXR100749

62. L-isoleucine transport via ABC system
   ATP [cytoplasm] + Water [cytoplasm] + L-isoleucine [extracellular] => ADP [cytoplasm] + proton [cytoplasm] + L-isoleucine [cytoplasm] + hydrogenphosphate [cytoplasm]
   Genes: ERR1022390.contigs.RAST.CDS.1607 or ERR1022390.contigs.RAST.CDS.260 or ERR1022390.contigs.RAST.CDS.1258 or ERR1022390.contigs.RAST.CDS.256 or ERR1022390.contigs.RAST.CDS.1603 or ERR1022390.contigs.RAST.CDS.1262 or ERR1022390.contigs.RAST.CDS.1260 or ERR1022390.contigs.RAST.CDS.258 or ERR1022390.contigs.RAST.CDS.1605 or ERR1022390.contigs.RAST.CDS.1259 or ERR1022390.contigs.RAST.CDS.1606 or ERR1022390.contigs.RAST.CDS.259 or ERR1022390.contigs.RAST.CDS.1604 or ERR1022390.contigs.RAST.CDS.1261 or ERR1022390.contigs.RAST.CDS.257
   MetaNetX MNXR3094

63. isethionate transport via ABC system
   ATP [cytoplasm] + Water [cytoplasm] + Isethionic acid [extracellular] => ADP [cytoplasm] + proton [cytoplasm] + Isethionic acid [cytoplasm] + hydrogenphosphate [cytoplasm]
   Genes: unknown genes and ERR1022390.contigs.RAST.CDS.1726
   MetaNetX MNXR3136

64. L-cysteate transport via ABC system
   L-cysteate(1-) [extracellular] + ATP [cytoplasm] + Water [cytoplasm] => L-cysteate(1-) [cytoplasm] + ADP [cytoplasm] + proton [cytoplasm] + hydrogenphosphate [cytoplasm]
   Genes: ERR1022390.contigs.RAST.CDS.1726 and unknown genes
   MetaNetX MNXR27800

65. L-leucine transport via ABC system
   ATP [cytoplasm] + Water [cytoplasm] + L-leucine [extracellular] => ADP [cytoplasm] + proton [cytoplasm] + L-leucine [cytoplasm] + hydrogenphosphate [cytoplasm]
   Genes: ERR1022390.contigs.RAST.CDS.1607 or ERR1022390.contigs.RAST.CDS.1258 or ERR1022390.contigs.RAST.CDS.260 or ERR1022390.contigs.RAST.CDS.256 or ERR1022390.contigs.RAST.CDS.1603 or ERR1022390.contigs.RAST.CDS.1262 or ERR1022390.contigs.RAST.CDS.1260 or ERR1022390.contigs.RAST.CDS.258 or ERR1022390.contigs.RAST.CDS.1605 or ERR1022390.contigs.RAST.CDS.1259 or ERR1022390.contigs.RAST.CDS.1606 or ERR1022390.contigs.RAST.CDS.259 or ERR1022390.contigs.RAST.CDS.1261 or ERR1022390.contigs.RAST.CDS.1604 or ERR1022390.contigs.RAST.CDS.257
   MetaNetX MNXR3222

66. L-lysine transport out via proton antiport reversible
   proton [extracellular] + L-lysine [cytoplasm] <=> proton [cytoplasm] + L-lysine [extracellular]
   Genes: ERR1022390.contigs.RAST.CDS.169 or ERR1022390.contigs.RAST.CDS.168
   MetaNetX MNXR3355

67. maltose transport via ABC system, EC 3.6.3.19
   ATP [cytoplasm] + Water [cytoplasm] + Maltose [extracellular] => ADP [cytoplasm] + proton [cytoplasm] + Maltose [cytoplasm] + hydrogenphosphate [cytoplasm]
   Genes: (ERR1022390.contigs.RAST.CDS.2545 and ERR1022390.contigs.RAST.CDS.2546 and ERR1022390.contigs.RAST.CDS.2544) or ERR1022390.contigs.RAST.CDS.1046 or ERR1022390.contigs.RAST.CDS.2542
   MetaNetX MNXR3403

68. maltose transport via PEP:Pyr PTS
   Maltose [extracellular] + Phosphoenolpyruvate [cytoplasm] => Maltose 6-phosphate [cytoplasm] + Pyruvate [cytoplasm]
   Genes: ERR1022390.contigs.RAST.CDS.1192 and (ERR1022390.contigs.RAST.CDS.1272 or ERR1022390.contigs.RAST.CDS.2183) and (ERR1022390.contigs.RAST.CDS.1272 or ERR1022390.contigs.RAST.CDS.2183) and unknown gene
   MetaNetX MNXR3404

69. D-mannose transport via PEP:Pyr PTS
   D-Mannose [extracellular] + Phosphoenolpyruvate [cytoplasm] => D-Mannose 6-phosphate [cytoplasm] + Pyruvate [cytoplasm]
   Genes: ERR1022390.contigs.RAST.CDS.549 or ERR1022390.contigs.RAST.CDS.400 or ERR1022390.contigs.RAST.CDS.3112 or ERR1022390.contigs.RAST.CDS.2383 or ERR1022390.contigs.RAST.CDS.1697 or (unknown gene and (ERR1022390.contigs.RAST.CDS.3221 or ERR1022390.contigs.RAST.CDS.401 or ERR1022390.contigs.RAST.CDS.2384 or ERR1022390.contigs.RAST.CDS.3111 or ERR1022390.contigs.RAST.CDS.550) and ERR1022390.contigs.RAST.CDS.3222 and ERR1022390.contigs.RAST.CDS.1192 and (ERR1022390.contigs.RAST.CDS.3222 or ERR1022390.contigs.RAST.CDS.2385 or ERR1022390.contigs.RAST.CDS.402))
   MetaNetX MNXR3429

70. L-methionyl-L-alanine transport via ABC system
   ATP [cytoplasm] + Water [cytoplasm] + L-methionyl-L-alanine [extracellular] => ADP [cytoplasm] + proton [cytoplasm] + L-methionyl-L-alanine [cytoplasm] + hydrogenphosphate [cytoplasm]
   Genes: ERR1022390.contigs.RAST.CDS.2873 or ERR1022390.contigs.RAST.CDS.2028 or ERR1022390.contigs.RAST.CDS.1590 or ERR1022390.contigs.RAST.CDS.1589 or ERR1022390.contigs.RAST.CDS.1591 or ERR1022390.contigs.RAST.CDS.2875 or ERR1022390.contigs.RAST.CDS.2030 or ERR1022390.contigs.RAST.CDS.2883 or ERR1022390.contigs.RAST.CDS.2888
   MetaNetX MNXR79907

71. D-methionine transport via ABC system
   ATP [cytoplasm] + Water [cytoplasm] + D-Methionine [extracellular] => ADP [cytoplasm] + proton [cytoplasm] + D-Methionine [cytoplasm] + hydrogenphosphate [cytoplasm]
   Genes: ERR1022390.contigs.RAST.CDS.2868 and ERR1022390.contigs.RAST.CDS.2870 and unknown gene
   MetaNetX MNXR3489

72. L-methionine S-oxide transport via ABC system
   ATP [cytoplasm] + Water [cytoplasm] + L-Methionine Sulfoxide [extracellular] => ADP [cytoplasm] + proton [cytoplasm] + L-Methionine Sulfoxide [cytoplasm] + hydrogenphosphate [cytoplasm]
   Genes: unknown gene and ERR1022390.contigs.RAST.CDS.2870 and ERR1022390.contigs.RAST.CDS.2868
   MetaNetX MNXR3496

73. L-methionine R-oxide transport via ABC system
   ATP [cytoplasm] + Water [cytoplasm] + L-methionine-R-sulfoxide [extracellular] => ADP [cytoplasm] + proton [cytoplasm] + L-methionine-R-sulfoxide [cytoplasm] + hydrogenphosphate [cytoplasm]
   Genes: unknown gene and ERR1022390.contigs.RAST.CDS.2870 and ERR1022390.contigs.RAST.CDS.2868
   MetaNetX MNXR27805

74. L-methionine transport via ABC system
   ATP [cytoplasm] + Water [cytoplasm] + L-methionine [extracellular] => ADP [cytoplasm] + proton [cytoplasm] + L-methionine [cytoplasm] + hydrogenphosphate [cytoplasm]
   Genes: unknown gene and ERR1022390.contigs.RAST.CDS.2868 and ERR1022390.contigs.RAST.CDS.2870
   MetaNetX MNXR3503

75. Menaquinone secretion (menaquinone 7)
   Menaquinone 7 [extracellular] => Menaquinone 7 [cytoplasm]
   MetaNetX MNXR80882

76. mannitol transport via PEP:Pyr PTS
   D-Mannitol [extracellular] + Phosphoenolpyruvate [cytoplasm] => D-Mannitol 1-phosphate [cytoplasm] + Pyruvate [cytoplasm]
   Genes: unknown gene and ERR1022390.contigs.RAST.CDS.1192 and unknown genes
   MetaNetX MNXR38088

77. manganese transport in via proton symport
   proton [extracellular] + Mn2+ [extracellular] => proton [cytoplasm] + Mn2+ [cytoplasm]
   MetaNetX MNXR69476

78. MOPS transport via ABC system
   ATP [cytoplasm] + Water [cytoplasm] + 3-(n-Morpholino)Propanesulfonic Acid [extracellular] => ADP [cytoplasm] + proton [cytoplasm] + 3-(n-Morpholino)Propanesulfonic Acid [cytoplasm] + hydrogenphosphate [cytoplasm]
   Genes: ERR1022390.contigs.RAST.CDS.1726 and unknown genes
   MetaNetX MNXR79918

79. methanesulfonate transport via ABC system (periplasm)
   ATP [cytoplasm] + Water [cytoplasm] + methanesulfonate [extracellular] => ADP [cytoplasm] + proton [cytoplasm] + methanesulfonate [cytoplasm] + hydrogenphosphate [cytoplasm]
   Genes: ERR1022390.contigs.RAST.CDS.1726 and unknown genes
   MetaNetX MNXR3635

80. Nicotinic acid transport by proton symport reversible
   proton [cytoplasm] + Nicotinate [cytoplasm] <=> proton [extracellular] + Nicotinate [extracellular]

81. Sodium Proton Antiporter (H:Na Is 1:1)
   proton [extracellular] + Sodium [cytoplasm] <=> proton [cytoplasm] + Sodium [extracellular]
   Genes: ERR1022390.contigs.RAST.CDS.2381 or ERR1022390.contigs.RAST.CDS.3341 or ((ERR1022390.contigs.RAST.CDS.3341 or ERR1022390.contigs.RAST.CDS.2381) and unknown gene)
   MetaNetX MNXR101803

82. Transport of Ammonium ion, EC 3.2.1.18
   Ammonium [extracellular] <=> Ammonium [cytoplasm]
   MetaNetX MNXR82602

83. O2 transport in via diffusion
   O2 [extracellular] => O2 [cytoplasm]

84. Octadecanoate transport via proton symport
   proton [extracellular] + octadecanoate (n-C18:0) [extracellular] => proton [cytoplasm] + octadecanoate (n-C18:0) [cytoplasm]
   MetaNetX MNXR3943

85. Lead (Pb+2) ABC transporter
   ATP [cytoplasm] + Water [cytoplasm] + Lead [cytoplasm] => ADP [cytoplasm] + proton [cytoplasm] + Lead [extracellular] + hydrogenphosphate [cytoplasm]
   Genes: ERR1022390.contigs.RAST.CDS.556 or ERR1022390.contigs.RAST.CDS.2098 or ERR1022390.contigs.RAST.CDS.3230 or ERR1022390.contigs.RAST.CDS.2989 or ERR1022390.contigs.RAST.CDS.252 or ERR1022390.contigs.RAST.CDS.3120
   MetaNetX MNXR94339

86. L-phenylalanine reversible transport via proton symport
   proton [extracellular] + L-phenylalanine [extracellular] <=> proton [cytoplasm] + L-phenylalanine [cytoplasm]
   MetaNetX MNXR29122

87. phosphate transport via ABC system, EC 3.6.3.27
   ATP [cytoplasm] + Water [cytoplasm] + hydrogenphosphate [extracellular] => ADP [cytoplasm] + proton [cytoplasm] + 2 hydrogenphosphate [cytoplasm]
   Genes: ERR1022390.contigs.RAST.CDS.1081 and ERR1022390.contigs.RAST.CDS.1079 and ERR1022390.contigs.RAST.CDS.1082 and ERR1022390.contigs.RAST.CDS.1080
   MetaNetX MNXR4293

88. PIt7ir
   3 Sodium [extracellular] + hydrogenphosphate [extracellular] => 3 Sodium [cytoplasm] + hydrogenphosphate [cytoplasm]
   Genes: ERR1022390.contigs.RAST.CDS.1076 or ERR1022390.contigs.RAST.CDS.2137

89. Pantothenate sodium symporter
   Sodium [extracellular] + (R)-Pantothenate [extracellular] => Sodium [cytoplasm] + (R)-Pantothenate [cytoplasm]
   MetaNetX MNXR103054

90. proline transporter
   Sodium [extracellular] + L-proline [extracellular] <=> Sodium [cytoplasm] + L-proline [cytoplasm]
   Genes: ERR1022390.contigs.RAST.CDS.754
   MetaNetX MNXR4455

91. Putrescine-ABC transport, EC 3.6.3.31
   ATP [cytoplasm] + Water [cytoplasm] + Putrescine [extracellular] => ADP [cytoplasm] + proton [cytoplasm] + hydrogenphosphate [cytoplasm] + Putrescine [cytoplasm]
   Genes: ERR1022390.contigs.RAST.CDS.1051 and ERR1022390.contigs.RAST.CDS.1053 and ERR1022390.contigs.RAST.CDS.1052 and unknown genes
   MetaNetX MNXR29076

92. riboflavin transport in via proton symport reversible
   proton [extracellular] + Riboflavin [extracellular] <=> proton [cytoplasm] + Riboflavin [cytoplasm]
   Genes: ERR1022390.contigs.RAST.CDS.3275
   MetaNetX MNXR4624

93. salicin transport via PEP:Pyr PTS
   Phosphoenolpyruvate [cytoplasm] + Salicin [extracellular] => Pyruvate [cytoplasm] + Salicin 6-phosphate [cytoplasm]
   Genes: ERR1022390.contigs.RAST.CDS.1192 and unknown gene and (ERR1022390.contigs.RAST.CDS.1155 or ERR1022390.contigs.RAST.CDS.508 or ERR1022390.contigs.RAST.CDS.3422 or ERR1022390.contigs.RAST.CDS.1367) and (ERR1022390.contigs.RAST.CDS.1367 or ERR1022390.contigs.RAST.CDS.3422 or ERR1022390.contigs.RAST.CDS.508 or ERR1022390.contigs.RAST.CDS.1155) and (ERR1022390.contigs.RAST.CDS.3422 or ERR1022390.contigs.RAST.CDS.1367 or ERR1022390.contigs.RAST.CDS.508 or ERR1022390.contigs.RAST.CDS.1155)
   MetaNetX MNXR55898

94. D sorbitol transport via PEPPyr PTS
   Phosphoenolpyruvate [cytoplasm] + D-glucitol [extracellular] => Pyruvate [cytoplasm] + D-Sorbitol 6-phosphate [cytoplasm]
   Genes: unknown gene and ERR1022390.contigs.RAST.CDS.1192 and unknown genes
   MetaNetX MNXR4785

95. L-serine reversible transport via proton symport
   proton [extracellular] + L-serine [extracellular] <=> proton [cytoplasm] + L-serine [cytoplasm]
   MetaNetX MNXR104352

96. sulfate transport in via proton symport
   proton [extracellular] + sulfate [extracellular] <=> proton [cytoplasm] + sulfate [cytoplasm]
   MetaNetX MNXR4870

97. spermidine transport via ABC system, EC 3.6.3.31
   ATP [cytoplasm] + Water [cytoplasm] + Spermidine [extracellular] => ADP [cytoplasm] + proton [cytoplasm] + hydrogenphosphate [cytoplasm] + Spermidine [cytoplasm]
   Genes: ERR1022390.contigs.RAST.CDS.1053 and ERR1022390.contigs.RAST.CDS.1051 and unknown genes and ERR1022390.contigs.RAST.CDS.1052 and unknown gene
   MetaNetX MNXR29075

98. Succinate transport via diffusion
   Succinate [cytoplasm] <=> Succinate [extracellular]

99. sucrose transport via PEP:Pyr PTS, EC 2.7.1.69
   Phosphoenolpyruvate [cytoplasm] + Sucrose [extracellular] => Pyruvate [cytoplasm] + Sucrose 6-phosphate [cytoplasm]
   Genes: ERR1022390.contigs.RAST.CDS.3434 and ERR1022390.contigs.RAST.CDS.1192 and ERR1022390.contigs.RAST.CDS.3434 and unknown gene
   MetaNetX MNXR4963

100. sulfoacetate transport via ABC system
   ATP [cytoplasm] + Water [cytoplasm] + sulfoacetate [extracellular] => ADP [cytoplasm] + proton [cytoplasm] + hydrogenphosphate [cytoplasm] + sulfoacetate [cytoplasm]
   Genes: unknown genes and ERR1022390.contigs.RAST.CDS.1726
   MetaNetX MNXR4964

101. taurine transport via ABC system, EC 3.6.3.36
   ATP [cytoplasm] + Water [cytoplasm] + Taurine [extracellular] => ADP [cytoplasm] + proton [cytoplasm] + hydrogenphosphate [cytoplasm] + Taurine [cytoplasm]
   Genes: unknown genes and ERR1022390.contigs.RAST.CDS.1726
   MetaNetX MNXR4988

102. thiamine transport via ABC system
   ATP [cytoplasm] + Water [cytoplasm] + Thiamin [extracellular] => ADP [cytoplasm] + proton [cytoplasm] + hydrogenphosphate [cytoplasm] + Thiamin [cytoplasm]
   Genes: ERR1022390.contigs.RAST.CDS.461 and unknown genes
   MetaNetX MNXR5051

103. Thiamine Transport in via Proton Antiport
   proton [cytoplasm] + Thiamin [extracellular] <=> proton [extracellular] + Thiamin [cytoplasm]
   Genes: ERR1022390.contigs.RAST.CDS.1766
   MetaNetX MNXR104829

104. trehalose transport via PEP:Pyr PTS, EC 2.7.1.69
   Phosphoenolpyruvate [cytoplasm] + Trehalose [extracellular] => Pyruvate [cytoplasm] + alpha,alpha-Trehalose 6-phosphate [cytoplasm]
   Genes: ERR1022390.contigs.RAST.CDS.2181 and ERR1022390.contigs.RAST.CDS.1192 and ERR1022390.contigs.RAST.CDS.2181 and unknown gene
   MetaNetX MNXR5126

105. L-tryptophan reversible transport via proton symport
   proton [extracellular] + L-tryptophan [extracellular] <=> proton [cytoplasm] + L-tryptophan [cytoplasm]
   MetaNetX MNXR5145

106. L-tyrosine reversible transport via proton symport
   proton [extracellular] + L-tyrosine [extracellular] <=> proton [cytoplasm] + L-tyrosine [cytoplasm]
   MetaNetX MNXR5180

107. uracil transport in via proton symport reversible
   proton [extracellular] + uracil [extracellular] <=> proton [cytoplasm] + uracil [cytoplasm]
   Genes: ERR1022390.contigs.RAST.CDS.1766 or ERR1022390.contigs.RAST.CDS.1473
   MetaNetX MNXR5294

108. L-valine transport via ABC system
   ATP [cytoplasm] + Water [cytoplasm] + L-valine [extracellular] => ADP [cytoplasm] + proton [cytoplasm] + hydrogenphosphate [cytoplasm] + L-valine [cytoplasm]
   Genes: ERR1022390.contigs.RAST.CDS.1607 or ERR1022390.contigs.RAST.CDS.1258 or ERR1022390.contigs.RAST.CDS.260 or ERR1022390.contigs.RAST.CDS.1262 or ERR1022390.contigs.RAST.CDS.1603 or ERR1022390.contigs.RAST.CDS.256 or ERR1022390.contigs.RAST.CDS.1605 or ERR1022390.contigs.RAST.CDS.258 or ERR1022390.contigs.RAST.CDS.1260 or ERR1022390.contigs.RAST.CDS.1259 or ERR1022390.contigs.RAST.CDS.1606 or ERR1022390.contigs.RAST.CDS.259 or ERR1022390.contigs.RAST.CDS.1261 or ERR1022390.contigs.RAST.CDS.1604 or ERR1022390.contigs.RAST.CDS.257
   MetaNetX MNXR5322

109. Y+Lat2 Utilized Transport
   L-arginine [extracellular] + Ornithine [cytoplasm] <=> L-arginine [cytoplasm] + Ornithine [extracellular]
   Genes: ERR1022390.contigs.RAST.CDS.1412
   MetaNetX MNXR30738

110. Major Facilitator(MFS) TCDB:2.A.1.14.6
   Chloride [extracellular] <=> Chloride [cytoplasm]
   Genes: ERR1022390.contigs.RAST.CDS.1388
   MetaNetX MNXR1218

111. Copper transport via ABC system, EC 3.6.3.4
   ATP [cytoplasm] + Cu2+ [extracellular] + Water [cytoplasm] => ADP [cytoplasm] + Cu2+ [cytoplasm] + proton [cytoplasm] + hydrogenphosphate [cytoplasm]
   Genes: ERR1022390.contigs.RAST.CDS.3120 or ERR1022390.contigs.RAST.CDS.252 or ERR1022390.contigs.RAST.CDS.2989 or ERR1022390.contigs.RAST.CDS.3230 or ERR1022390.contigs.RAST.CDS.2098 or ERR1022390.contigs.RAST.CDS.556
   MetaNetX MNXR19990

112. Copper export via ATPase, EC 3.6.3, 3.6.3.4
   ATP [cytoplasm] + Cu2+ [cytoplasm] + Water [cytoplasm] => ADP [cytoplasm] + Cu2+ [extracellular] + proton [cytoplasm] + hydrogenphosphate [cytoplasm]
   Genes: ERR1022390.contigs.RAST.CDS.2989 or ERR1022390.contigs.RAST.CDS.252 or ERR1022390.contigs.RAST.CDS.3120 or ERR1022390.contigs.RAST.CDS.556 or ERR1022390.contigs.RAST.CDS.2098 or ERR1022390.contigs.RAST.CDS.3230
   MetaNetX MNXR19990

113. magnesium transport via ABC system, EC 3.6.3.2
   ATP [cytoplasm] + Water [cytoplasm] + magnesium [extracellular] => ADP [cytoplasm] + proton [cytoplasm] + magnesium [cytoplasm] + hydrogenphosphate [cytoplasm]
   MetaNetX MNXR3513

114. magnesium transport in/out via permease (no H+)
   magnesium [cytoplasm] <=> magnesium [extracellular]
   Genes: ERR1022390.contigs.RAST.CDS.1396
   MetaNetX MNXR3516

115. D-ribose transport out via ABC system
   ATP [cytoplasm] + Water [cytoplasm] + D-ribose [cytoplasm] => ADP [cytoplasm] + proton [cytoplasm] + hydrogenphosphate [cytoplasm] + D-ribose [extracellular]
   Genes: (ERR1022390.contigs.RAST.CDS.1711 or ERR1022390.contigs.RAST.CDS.2861 or ERR1022390.contigs.RAST.CDS.290 or ERR1022390.contigs.RAST.CDS.1713 or ERR1022390.contigs.RAST.CDS.2055 or ERR1022390.contigs.RAST.CDS.2859) and (ERR1022390.contigs.RAST.CDS.955 or ERR1022390.contigs.RAST.CDS.3098 or ERR1022390.contigs.RAST.CDS.1852 or ERR1022390.contigs.RAST.CDS.2056 or ERR1022390.contigs.RAST.CDS.291) and unknown genes
   MetaNetX MNXR69860

116. D-ribose transport via ABC system, EC 3.6.3.17
   ATP [cytoplasm] + Water [cytoplasm] + D-ribose [extracellular] => ADP [cytoplasm] + proton [cytoplasm] + hydrogenphosphate [cytoplasm] + D-ribose [cytoplasm]
   Genes: (ERR1022390.contigs.RAST.CDS.2055 or ERR1022390.contigs.RAST.CDS.2859 or ERR1022390.contigs.RAST.CDS.2861 or ERR1022390.contigs.RAST.CDS.1713 or ERR1022390.contigs.RAST.CDS.290 or ERR1022390.contigs.RAST.CDS.1711) and (ERR1022390.contigs.RAST.CDS.955 or ERR1022390.contigs.RAST.CDS.2056 or ERR1022390.contigs.RAST.CDS.291 or ERR1022390.contigs.RAST.CDS.1852 or ERR1022390.contigs.RAST.CDS.3098) and unknown genes
   MetaNetX MNXR69860